A KEGG organism pathway
Organism: Cornus florida (flowering dogwood) (Eukaryotes > Plants > Eudicots > Dogwood family)
Genes are placed on KEGG's reference pathway by orthology. The organism may not use every step.
Only part of this genome's gene assignments is listed here.

Reactions
  6-Deoxotyphasterol => 6-Deoxocastasterone. 6-Deoxotyphasterol + NADPH + H+ + Oxygen <=> 6-Deoxocastasterone + NADP+ + H2O (R07474, EC 1.14.-.-). Catalysed by typhasterol/6-deoxotyphasterol 2alpha-hydroxylase: 132282952.
  Typhasterol => Castasterone. Typhasterol + NADPH + H+ + Oxygen <=> Castasterone + NADP+ + H2O (R07470, EC 1.14.-.-). Catalysed by typhasterol/6-deoxotyphasterol 2alpha-hydroxylase: 132282952.
  Brassinolide <=> 26-Hydroxybrassinolide (R09762, EC 1.14.-.-). Catalysed by PHYB activation tagged suppressor 1: 132277261.
  Castasterone <=> 26-Hydroxycastasterone (R09761, EC 1.14.-.-). Catalysed by PHYB activation tagged suppressor 1: 132277261.

Name of this pathway: Brassinosteroid biosynthesis - Cornus florida (flowering dogwood)
KEGG pathway cflo00905
Class: Metabolism > Metabolism of terpenoids and polyketides

Brassinosteroids are a group of plant steroid hormones that regulate growth and development. More than fifty naturally occurring brassinosteroids have been identified in a wide range of plant species. The most abundant and widely occurring brassinosteroids are C28 steroids, and among them brassinolide (BL) is the most biologically active. Plants have multiple pathways for biosynthesis of BL, which are derived from the steroid biosynthetic pathway. Two pathways from campestanol to castasterone (CS), C6 oxidation and the late-C6 oxidation pathways, operate in many plants. Another branching pathway, the early-C22 oxidation pathway, was demonstrated using a brassinosteroid-deficient mutant of Arabidopsis thaliana. Recently, a new shortcut pathway from campesterol to 6-deoxotyphasterol was demonstrated by a functional analysis of cytochrome P450 monooxygenases responsible for brassinosteroid biosynthesis. Thus, at least four pathways are involved in the biosynthesis of CS, and CS is further metabolized to BL by lactonization of the B ring.
